Pathway: Lipoic acid metabolism - Bacillus albus
KEGG pathway balu00785
Organism: Bacillus albus (Prokaryotes > Bacteria > Bacilli > Bacillus)
Projected from a reference pathway through KEGG orthologs, so not all of it need apply to this organism.
Class: Metabolism > Metabolism of cofactors and vitamins

Pyruvate oxidation, pyruvate => acetyl-CoA (module M00307, complete in this genome):
1. Pyruvate + Thiamin diphosphate => 2-(alpha-Hydroxyethyl)thiamine diphosphate. Pyruvate + Thiamin diphosphate <=> 2-(alpha-Hydroxyethyl)thiamine diphosphate + CO2 (R00014, EC 1.2.4.1). Catalysed by pyruvate dehydrogenase E1 component subunit alpha: pdhA (QRY64_22750); pyruvate dehydrogenase E1 component subunit beta: pdhB (QRY64_22745).
2. 2-(alpha-Hydroxyethyl)thiamine diphosphate + Enzyme N6-(lipoyl)lysine <=> [Dihydrolipoyllysine-residue acetyltransferase] S-acetyldihydrolipoyllysine + Thiamin diphosphate (R03270, EC 1.2.4.1). Catalysed by pyruvate dehydrogenase E1 component subunit alpha: pdhA; pyruvate dehydrogenase E1 component subunit beta: pdhB.
3. [Dihydrolipoyllysine-residue acetyltransferase] S-acetyldihydrolipoyllysine => Acetyl-CoA + Enzyme N6-(dihydrolipoyl)lysine. Acetyl-CoA + Enzyme N6-(dihydrolipoyl)lysine <=> CoA + [Dihydrolipoyllysine-residue acetyltransferase] S-acetyldihydrolipoyllysine (R02569, EC 2.3.1.12). Catalysed by pyruvate dehydrogenase E2 component (dihydrolipoyllysine-residue acetyltransferase): QRY64_15695, pdhC (QRY64_22740).
* Alternative to steps 1-3: Pyruvate => Acetyl-CoA. Pyruvate + CoA + NAD+ <=> Acetyl-CoA + CO2 + NADH + H+ (R00209, EC 1.2.1.104). Catalysed by pyruvate dehydrogenase E1 component subunit alpha: pdhA; pyruvate dehydrogenase E1 component subunit beta: pdhB; dihydrolipoyl dehydrogenase: lpdA (QRY64_15700), lpdA (QRY64_22735), lpdA (QRY64_23735); pyruvate dehydrogenase E2 component (dihydrolipoyllysine-residue acetyltransferase): QRY64_15695, pdhC.
4. Enzyme N6-(dihydrolipoyl)lysine <=> Enzyme N6-(lipoyl)lysine. Enzyme N6-(dihydrolipoyl)lysine + NAD+ <=> Enzyme N6-(lipoyl)lysine + NADH + H+ (R07618, EC 1.8.1.4). Catalysed by dihydrolipoyl dehydrogenase: lpdA.

Glycine cleavage system (module M00621, complete in this genome):
1. Glycine + Lipoylprotein <=> [Protein]-S8-aminomethyldihydrolipoyllysine + CO2 (R03425, EC 1.4.4.2). Catalysed by glycine cleavage system P protein (glycine dehydrogenase) subunit 1: gcvPA (QRY64_24055); glycine cleavage system P protein (glycine dehydrogenase) subunit 2: gcvPB (QRY64_24050).
2. [Protein]-S8-aminomethyldihydrolipoyllysine + Tetrahydrofolate <=> Dihydrolipoylprotein + 5,10-Methylenetetrahydrofolate + Ammonia (R04125, EC 2.1.2.10). Catalysed by glycine cleavage system T protein (aminomethyltransferase): gcvT (QRY64_24060).
3. Dihydrolipoylprotein <=> Lipoylprotein. Dihydrolipoylprotein + NAD+ <=> Lipoylprotein + NADH + H+ (R03815, EC 1.8.1.4). Catalysed by dihydrolipoyl dehydrogenase: lpdA.
4. From the substrate of step 2: Glycine + Tetrahydrofolate => Ammonia + 5,10-Methylenetetrahydrofolate. Glycine + Tetrahydrofolate + NAD+ <=> 5,10-Methylenetetrahydrofolate + Ammonia + CO2 + NADH + H+ (R01221, EC 1.4.1.27). Catalysed by glycine cleavage system P protein (glycine dehydrogenase) subunit 1: gcvPA; glycine cleavage system P protein (glycine dehydrogenase) subunit 2: gcvPB; dihydrolipoyl dehydrogenase: lpdA; glycine cleavage system T protein (aminomethyltransferase): gcvT; glycine cleavage system H protein: gcvH (QRY64_27880).

Lipoic acid biosynthesis, animals and bacteria, octanoyl-ACP => dihydrolipoyl-H => dihydrolipoyl-E2 (module M00883, complete in this genome):
1. Octanoyl-[acp] => [Glycine cleavage system H]-N6-octanoyl-L-lysine. Octanoyl-[acp] + Glycine cleavage system H <=> [Glycine cleavage system H]-N6-octanoyl-L-lysine + Acyl-carrier protein (R12428, EC 2.3.1.181). Catalysed by lipoyl(octanoyl) transferase: QRY64_23965.
2. [Glycine cleavage system H]-N6-octanoyl-L-lysine => Dihydrolipoylprotein. [Glycine cleavage system H]-N6-octanoyl-L-lysine + [Fe-S] cluster scaffold protein carrying a [4Fe-4S]2+ cluster + 2 S-Adenosyl-L-methionine + 2 Reduced [2Fe-2S] ferredoxin + 8 H+ <=> Dihydrolipoylprotein + [Fe-S] cluster scaffold protein + 2 Hydrogen sulfide + 4 Fe2+ + 2 L-Methionine + 2 5'-Deoxyadenosine + 2 Oxidized [2Fe-2S] ferredoxin (R12424, EC 2.8.1.8). Catalysed by lipoyl synthase: lipA (QRY64_27795).
3. Dihydrolipoylprotein => Enzyme N6-(dihydrolipoyl)lysine. Dihydrolipoylprotein + Lipoyl-carrier protein E2 <=> Glycine cleavage system H + Enzyme N6-(dihydrolipoyl)lysine (R12432, EC 2.3.1.204). Catalysed by lipoyl-[GcvH]:protein N-lipoyltransferase: QRY64_29710.

Further reactions:
* [Lipoyl-carrier protein E2]-N6-octanoyl-L-lysine => Enzyme N6-(dihydrolipoyl)lysine. [Lipoyl-carrier protein E2]-N6-octanoyl-L-lysine + [Fe-S] cluster scaffold protein carrying a [4Fe-4S]2+ cluster + 2 S-Adenosyl-L-methionine + 2 Reduced [2Fe-2S] ferredoxin + 8 H+ <=> Enzyme N6-(dihydrolipoyl)lysine + [Fe-S] cluster scaffold protein + 2 Hydrogen sulfide + 4 Fe2+ + 2 L-Methionine + 2 5'-Deoxyadenosine + 2 Oxidized [2Fe-2S] ferredoxin (R12423, EC 2.8.1.8). Catalysed by lipoyl synthase: lipA.
* Links Enzyme N6-(dihydrolipoyl)lysine + 2-Methylpropanoyl-CoA and [Dihydrolipoyllysine-residue (2-methylpropanoyl)transferase] S-(2-methylpropanoyl)dihydrolipoyllysine. 2-Methylpropanoyl-CoA + Enzyme N6-(dihydrolipoyl)lysine <=> CoA + [Dihydrolipoyllysine-residue (2-methylpropanoyl)transferase] S-(2-methylpropanoyl)dihydrolipoyllysine (R02662, EC 2.3.1.168). Catalysed by 2-oxoisovalerate dehydrogenase E2 component (dihydrolipoyl transacylase): QRY64_23720.
* Links Enzyme N6-(dihydrolipoyl)lysine + (S)-2-Methylbutanoyl-CoA and [Dihydrolipoyllysine-residue (2-methylpropanoyl)transferase] S-(2-methylbutanoyl)dihydrolipoyllysine. (S)-2-Methylbutanoyl-CoA + Enzyme N6-(dihydrolipoyl)lysine <=> CoA + [Dihydrolipoyllysine-residue (2-methylpropanoyl)transferase] S-(2-methylbutanoyl)dihydrolipoyllysine (R03174, EC 2.3.1.168). Catalysed by 2-oxoisovalerate dehydrogenase E2 component (dihydrolipoyl transacylase): QRY64_23720.
* Links Enzyme N6-(dihydrolipoyl)lysine + 3-Methylbutanoyl-CoA and [Dihydrolipoyllysine-residue (2-methylpropanoyl)transferase] S-(3-methylbutanoyl)dihydrolipoyllysine. 3-Methylbutanoyl-CoA + Enzyme N6-(dihydrolipoyl)lysine <=> CoA + [Dihydrolipoyllysine-residue (2-methylpropanoyl)transferase] S-(3-methylbutanoyl)dihydrolipoyllysine (R04097, EC 2.3.1.168). Catalysed by 2-oxoisovalerate dehydrogenase E2 component (dihydrolipoyl transacylase): QRY64_23720.
* 2-Oxoglutarate + Thiamin diphosphate => 3-Carboxy-1-hydroxypropyl-ThPP. 2-Oxoglutarate + Thiamin diphosphate <=> 3-Carboxy-1-hydroxypropyl-ThPP + CO2 (R00621, EC 1.2.4.2). Catalysed by 2-oxoglutarate dehydrogenase E1 component: odhA (QRY64_08765).
* 3-Carboxy-1-hydroxypropyl-ThPP + Enzyme N6-(lipoyl)lysine <=> [Dihydrolipoyllysine-residue succinyltransferase] S-succinyldihydrolipoyllysine + Thiamin diphosphate (R03316, EC 1.2.4.2). Catalysed by 2-oxoglutarate dehydrogenase E1 component: odhA.
* Links Thiamin diphosphate + 3-Methyl-2-oxobutanoic acid and 2-Methyl-1-hydroxypropyl-ThPP. 3-Methyl-2-oxobutanoic acid + Thiamin diphosphate <=> 2-Methyl-1-hydroxypropyl-ThPP + CO2 (R07599, EC 1.2.4.4). Catalysed by 2-oxoisovalerate dehydrogenase E1 component subunit alpha: bfmBAA (QRY64_23730); 2-oxoisovalerate dehydrogenase E1 component subunit beta: bfmBAB (QRY64_23725).
* Links 2-Methyl-1-hydroxypropyl-ThPP + Enzyme N6-(lipoyl)lysine and Thiamin diphosphate + [Dihydrolipoyllysine-residue (2-methylpropanoyl)transferase] S-(2-methylpropanoyl)dihydrolipoyllysine. 2-Methyl-1-hydroxypropyl-ThPP + Enzyme N6-(lipoyl)lysine <=> [Dihydrolipoyllysine-residue (2-methylpropanoyl)transferase] S-(2-methylpropanoyl)dihydrolipoyllysine + Thiamin diphosphate (R07600, EC 1.2.4.4). Catalysed by 2-oxoisovalerate dehydrogenase E1 component subunit alpha: bfmBAA; 2-oxoisovalerate dehydrogenase E1 component subunit beta: bfmBAB.
* Links Thiamin diphosphate + 4-Methyl-2-oxopentanoate and 3-Methyl-1-hydroxybutyl-ThPP. 4-Methyl-2-oxopentanoate + Thiamin diphosphate <=> 3-Methyl-1-hydroxybutyl-ThPP + CO2 (R07601, EC 1.2.4.4). Catalysed by 2-oxoisovalerate dehydrogenase E1 component subunit alpha: bfmBAA; 2-oxoisovalerate dehydrogenase E1 component subunit beta: bfmBAB.
* Links 3-Methyl-1-hydroxybutyl-ThPP + Enzyme N6-(lipoyl)lysine and Thiamin diphosphate + [Dihydrolipoyllysine-residue (2-methylpropanoyl)transferase] S-(3-methylbutanoyl)dihydrolipoyllysine. 3-Methyl-1-hydroxybutyl-ThPP + Enzyme N6-(lipoyl)lysine <=> [Dihydrolipoyllysine-residue (2-methylpropanoyl)transferase] S-(3-methylbutanoyl)dihydrolipoyllysine + Thiamin diphosphate (R07602, EC 1.2.4.4). Catalysed by 2-oxoisovalerate dehydrogenase E1 component subunit alpha: bfmBAA; 2-oxoisovalerate dehydrogenase E1 component subunit beta: bfmBAB.
* Links Thiamin diphosphate + (S)-3-Methyl-2-oxopentanoic acid and 2-Methyl-1-hydroxybutyl-ThPP. (S)-3-Methyl-2-oxopentanoic acid + Thiamin diphosphate <=> 2-Methyl-1-hydroxybutyl-ThPP + CO2 (R07603, EC 1.2.4.4). Catalysed by 2-oxoisovalerate dehydrogenase E1 component subunit alpha: bfmBAA; 2-oxoisovalerate dehydrogenase E1 component subunit beta: bfmBAB.
* Links 2-Methyl-1-hydroxybutyl-ThPP + Enzyme N6-(lipoyl)lysine and Thiamin diphosphate + [Dihydrolipoyllysine-residue (2-methylpropanoyl)transferase] S-(2-methylbutanoyl)dihydrolipoyllysine. 2-Methyl-1-hydroxybutyl-ThPP + Enzyme N6-(lipoyl)lysine <=> [Dihydrolipoyllysine-residue (2-methylpropanoyl)transferase] S-(2-methylbutanoyl)dihydrolipoyllysine + Thiamin diphosphate (R07604, EC 1.2.4.4). Catalysed by 2-oxoisovalerate dehydrogenase E1 component subunit alpha: bfmBAA; 2-oxoisovalerate dehydrogenase E1 component subunit beta: bfmBAB.
* [Dihydrolipoyllysine-residue succinyltransferase] S-glutaryldihydrolipoyllysine => Enzyme N6-(dihydrolipoyl)lysine + Glutaryl-CoA. Glutaryl-CoA + Enzyme N6-(dihydrolipoyl)lysine <=> CoA + [Dihydrolipoyllysine-residue succinyltransferase] S-glutaryldihydrolipoyllysine (R02571, EC 2.3.1.61). Catalysed by 2-oxoglutarate dehydrogenase E2 component (dihydrolipoamide succinyltransferase): odhB (QRY64_08760).
* [Dihydrolipoyllysine-residue succinyltransferase] S-succinyldihydrolipoyllysine => Succinyl-CoA + Enzyme N6-(dihydrolipoyl)lysine. Succinyl-CoA + Enzyme N6-(dihydrolipoyl)lysine <=> CoA + [Dihydrolipoyllysine-residue succinyltransferase] S-succinyldihydrolipoyllysine (R02570, EC 2.3.1.61). Catalysed by 2-oxoglutarate dehydrogenase E2 component (dihydrolipoamide succinyltransferase): odhB.
* (R)-Lipoate => Lipoyl-AMP. ATP + (R)-Lipoate <=> Diphosphate + Lipoyl-AMP (R07770, EC 6.3.1.20). Catalysed by lipoate---protein ligase: QRY64_07960.
* Octanoic acid => [Lipoyl-carrier protein E2]-N6-octanoyl-L-lysine. ATP + Octanoic acid + Lipoyl-carrier protein E2 <=> [Lipoyl-carrier protein E2]-N6-octanoyl-L-lysine + AMP + Diphosphate (R12429, EC 6.3.1.20). Catalysed by lipoate---protein ligase: QRY64_07960.
* (R)-Lipoate => Lipoylprotein. ATP + (R)-Lipoate + Glycine cleavage system H <=> Lipoylprotein + AMP + Diphosphate (R12433, EC 6.3.1.20). Catalysed by lipoate---protein ligase: QRY64_07960.
* Dihydrolipoate => Dihydrolipoyl-AMP. ATP + Dihydrolipoate <=> Dihydrolipoyl-AMP + Diphosphate (R12434). Catalysed by lipoate---protein ligase: QRY64_07960.
* (R)-Lipoate => Enzyme N6-(lipoyl)lysine. ATP + (R)-Lipoate + Lipoyl-carrier protein E2 <=> Enzyme N6-(lipoyl)lysine + AMP + Diphosphate (R12449, EC 6.3.1.20). Catalysed by lipoate---protein ligase: QRY64_07960.

Modules complete in this genome:
* Glycine cleavage system (M00621)
* Pyruvate oxidation, pyruvate => acetyl-CoA (M00307)
* Lipoic acid biosynthesis, animals and bacteria, octanoyl-ACP => dihydrolipoyl-H => dihydrolipoyl-E2 (M00883)
